One subsystem of Gut microbiome atlas model msp_1435, a genome-scale metabolic model of unclassified Clostridiales 2 (metagenomic species pangenome msp_1435): 4 reactions.
The model file names no subsystems; reactions are grouped by the subsystem or pathway that their identifiers have in BiGG, VMH, KEGG or MetaCyc, so a group may be only a fragment of its pathway.

- NADH + 2 H+ + Hydroxylamine => H2O + NAD + NH3 in the cytosol. Ammonia:(acceptor) oxidoreductase (EC 1.7.1.10, 1.7.99.1), no gene assigned.
- 2 H+ + Nitrite + Cytochrome c2+ => H2O + Cytochrome c3+ + NO in the cytosol. Ferrocytochrome-c:oxygen oxidoreductase (EC 1.7.2.1), no gene assigned.
- ADP + Carbamoylphosphate => ATP + H+ + Carbamate in the cytosol. ATP:carbamate phosphotransferase (EC 2.7.2.2), no gene assigned.
- 8 H+ + Nitrite + 6 Reducedferredoxin => 2 H2O + NH3 + 6 Oxidizedferredoxin in the cytosol. Ammonia:ferredoxin oxidoreductase (EC 1.7.7.1), no gene assigned.

Subsystem: Nitrogen metabolism